Adenosylcobalamin biosynthesis in Zobellia amurskyensis

Class: Cofactor biosynthesis. Proteins placed by automatic annotation (unreviewed entries).

Sub-pathway: adenosylcobalamin from cob(II)yrinate a,c-diamide
Step 2 of 7: corrinoid adenosyltransferase (EC 2.5.1.17). Genes: D9O36_12260 (A0A7X2ZUH5)
  2 cob(II)yrinate a,c diamide + reduced [electron-transfer flavoprotein] + 2 ATP = 2 adenosylcob(III)yrinate a,c-diamide + 2 triphosphate + oxidized [electron-transfer flavoprotein] + 3 H(+) [RHEA:11528]
  2 cob(II)alamin + reduced [electron-transfer flavoprotein] + 2 ATP = 2 adenosylcob(III)alamin + 2 triphosphate + oxidized [electron-transfer flavoprotein] + 3 H(+) [RHEA:28671]
